KBase model GCF_000317475.1: Transport
Organism: Phormidium nigroviride PCC 7112
55 reactions and 45 genes.
The model file names no subsystems; reactions are grouped by the subsystem or pathway that their identifiers have in BiGG, VMH, KEGG or MetaCyc, so a group may be only a fragment of its pathway.

1. ADNt2r (rxn05318_c0)
   H+ [extracellular space] + Adenosine [extracellular space] ⇌ H+ [cytosol] + Adenosine [cytosol]
   Genes: OSC7112_RS15355

2. Lead (Pb+2) ABC transporter (rxn10344_c0)
   H2O [cytosol] + ATP [cytosol] + Pb [cytosol] → ADP [cytosol] + Phosphate [cytosol] + H+ [cytosol] + Pb [extracellular space]
   Genes: OSC7112_RS13930 and OSC7112_RS19645 and OSC7112_RS05630 and OSC7112_RS03510

3. oligopeptide-transporting ATPase (rxn05542_c0), EC 3.6.3.23, 3.A.1.5.-
   H2O [cytosol] + ATP [cytosol] + L-alanylglycine [extracellular space] → ADP [cytosol] + Phosphate [cytosol] + H+ [cytosol] + L-alanylglycine [cytosol]
   Genes: (OSC7112_RS22465 and OSC7112_RS27180) or (OSC7112_RS28605 and OSC7112_RS05735) or OSC7112_RS12290 or (OSC7112_RS23505 and OSC7112_RS22860)

4. deoxyuridine transport in via proton symport (rxn09685_c0)
   H+ [extracellular space] + Deoxyuridine [extracellular space] ⇌ H+ [cytosol] + Deoxyuridine [cytosol]
   Genes: OSC7112_RS15355

5. Dipeptide transport via ABC system (ala-thr) (rxn05545_c0), EC 3.A.1.5.-
   H2O [cytosol] + ATP [cytosol] + ala-L-Thr-L [extracellular space] → ADP [cytosol] + Phosphate [cytosol] + H+ [cytosol] + ala-L-Thr-L [cytosol]
   Genes: (OSC7112_RS22465 and OSC7112_RS27180) or (OSC7112_RS28605 and OSC7112_RS05735) or OSC7112_RS12290 or (OSC7112_RS23505 and OSC7112_RS22860)

6. phosphate ABC transporter permease protein (rxn11268_c0)
   PPi [cytosol] + H+ [cytosol] → PPi [extracellular space] + H+ [extracellular space]
   Genes: OSC7112_RS05320

7. Dipeptide transport via ABC system (ala-glu) (rxn05541_c0), EC 3.A.1.5.-
   H2O [cytosol] + ATP [cytosol] + ala-L-glu-L [extracellular space] → ADP [cytosol] + Phosphate [cytosol] + H+ [cytosol] + ala-L-glu-L [cytosol]
   Genes: (OSC7112_RS22465 and OSC7112_RS27180) or (OSC7112_RS28605 and OSC7112_RS05735) or OSC7112_RS12290 or (OSC7112_RS23505 and OSC7112_RS22860)

8. INSt2r (rxn05316_c0)
   H+ [extracellular space] + Inosine [extracellular space] ⇌ H+ [cytosol] + Inosine [cytosol]
   Genes: OSC7112_RS15355

9. Transport of cytidine, extracellular (rxn05198_c0)
   H+ [extracellular space] + Cytidine [extracellular space] ⇌ H+ [cytosol] + Cytidine [cytosol]
   Genes: OSC7112_RS15355

10. Transport of thymidine, extracellular (rxn05200_c0)
   H+ [extracellular space] + Thymidine [extracellular space] ⇌ H+ [cytosol] + Thymidine [cytosol]
   Genes: OSC7112_RS15355

11. oligopeptide-transporting ATPase (rxn05539_c0), EC 3.6.3.23, 3.A.1.5.-
   H2O [cytosol] + ATP [cytosol] + Cys-Gly [extracellular space] → ADP [cytosol] + Phosphate [cytosol] + H+ [cytosol] + Cys-Gly [cytosol]
   Genes: (OSC7112_RS22465 and OSC7112_RS27180) or (OSC7112_RS28605 and OSC7112_RS05735) or OSC7112_RS12290 or (OSC7112_RS23505 and OSC7112_RS22860)

12. Ammonia transport via diffusion (rxn05466_c0)
   NH3 [extracellular space] ⇌ NH3 [cytosol]
   Genes: OSC7112_RS02630 and OSC7112_RS21060 and OSC7112_RS17140 and OSC7112_RS21080

13. hexanesulfonate transport via ABC system (rxn05585_c0)
   H2O [cytosol] + ATP [cytosol] + hexanesulfonate [extracellular space] → ADP [cytosol] + Phosphate [cytosol] + H+ [cytosol] + hexanesulfonate [cytosol]
   Genes: OSC7112_RS07760

14. oligopeptide-transporting ATPase (rxn05535_c0), EC 3.6.3.23, 3.A.1.5.-
   H2O [cytosol] + ATP [cytosol] + Gly-Met [extracellular space] → ADP [cytosol] + Phosphate [cytosol] + H+ [cytosol] + Gly-Met [cytosol]
   Genes: (OSC7112_RS22465 and OSC7112_RS27180) or (OSC7112_RS28605 and OSC7112_RS05735) or OSC7112_RS12290 or (OSC7112_RS23505 and OSC7112_RS22860)

15. cytochrome oxidase bo3 (ubiquinol-8: 2.5 protons) (rxn10113_c0)
   0.5 O2 [cytosol] + 2.5 H+ [cytosol] + Ubiquinol-8 [cytosol] → H2O [cytosol] + 2.5 H+ [extracellular space] + Ubiquinone-8 [cytosol]
   Genes: (OSC7112_RS09710 and OSC7112_RS09715) or OSC7112_RS11060

16. Transport of citrate, extracellular (rxn05211_c0), EC 2.A.1.6.-
   H+ [extracellular space] + Citrate [extracellular space] ⇌ H+ [cytosol] + Citrate [cytosol]
   Genes: OSC7112_RS03295

17. Transport of deoxyadenosine, extracellular (rxn05317_c0)
   H+ [extracellular space] + Deoxyadenosine [extracellular space] ⇌ H+ [cytosol] + Deoxyadenosine [cytosol]
   Genes: OSC7112_RS15355

18. oligopeptide-transporting ATPase (rxn05533_c0), EC 3.6.3.23, 3.A.1.5.-
   H2O [cytosol] + ATP [cytosol] + ala-L-asp-L [extracellular space] → ADP [cytosol] + Phosphate [cytosol] + H+ [cytosol] + ala-L-asp-L [cytosol]
   Genes: (OSC7112_RS22465 and OSC7112_RS27180) or (OSC7112_RS28605 and OSC7112_RS05735) or OSC7112_RS12290 or (OSC7112_RS23505 and OSC7112_RS22860)

19. Transport of deoxycytidine, extracellular (rxn05205_c0)
   H+ [extracellular space] + Deoxycytidine [extracellular space] ⇌ H+ [cytosol] + Deoxycytidine [cytosol]
   Genes: OSC7112_RS15355

20. Gly-Phe ABC transporters (rxn12850_c0), EC 3.A.1.5.-
   H2O [cytosol] + ATP [cytosol] + Gly-Phe [extracellular space] → ADP [cytosol] + Phosphate [cytosol] + H+ [cytosol] + Gly-Phe [cytosol]
   Genes: (OSC7112_RS22465 and OSC7112_RS27180) or (OSC7112_RS28605 and OSC7112_RS05735) or OSC7112_RS12290 or (OSC7112_RS23505 and OSC7112_RS22860)

21. Gly-Cys ABC transporters (rxn12848_c0), EC 3.A.1.5.-
   H2O [cytosol] + ATP [cytosol] + Gly-Cys [extracellular space] → ADP [cytosol] + Phosphate [cytosol] + H+ [cytosol] + Gly-Cys [cytosol]
   Genes: (OSC7112_RS22465 and OSC7112_RS27180) or (OSC7112_RS28605 and OSC7112_RS05735) or OSC7112_RS12290 or (OSC7112_RS23505 and OSC7112_RS22860)

22. deoxyguanosine transport in via proton symport (rxn09688_c0)
   H+ [extracellular space] + Deoxyguanosine [extracellular space] ⇌ H+ [cytosol] + Deoxyguanosine [cytosol]
   Genes: OSC7112_RS15355

23. oligopeptide-transporting ATPase (rxn05547_c0), EC 3.6.3.23, 3.A.1.5.-
   H2O [cytosol] + ATP [cytosol] + Gly-Gln [extracellular space] → ADP [cytosol] + Phosphate [cytosol] + H+ [cytosol] + Gly-Gln [cytosol]
   Genes: (OSC7112_RS22465 and OSC7112_RS27180) or (OSC7112_RS28605 and OSC7112_RS05735) or OSC7112_RS12290 or (OSC7112_RS23505 and OSC7112_RS22860)

24. deoxyinosine transport in via proton symport (rxn09687_c0)
   H+ [extracellular space] + Deoxyinosine [extracellular space] ⇌ H+ [cytosol] + Deoxyinosine [cytosol]
   Genes: OSC7112_RS15355

25. monosaccharide-transporting ATPase (rxn05549_c0), EC 3.6.3.17
   H2O [cytosol] + ATP [cytosol] + Thyminose [extracellular space] → ADP [cytosol] + Phosphate [cytosol] + H+ [cytosol] + Thyminose [cytosol]
   Genes: OSC7112_RS00790 and OSC7112_RS00800

26. Arsenate transporter (rxn05506_c0)
   Arsenate [cytosol] → Arsenate [extracellular space]
   Genes: OSC7112_RS14095

27. Inorganic phosphate transporter (rxn05312_c0), EC 2.A.20.-.-
   Phosphate [cytosol] + H+ [cytosol] → Phosphate [extracellular space] + H+ [extracellular space]
   Genes: OSC7112_RS05320

28. ZN2t4 (rxn05315_c0)
   Zn2+ [cytosol] + H+ [extracellular space] + K+ [extracellular space] ⇌ Zn2+ [extracellular space] + H+ [cytosol] + K+ [cytosol]
   Genes: OSC7112_RS32065 and OSC7112_RS32165

29. Gly-Try ABC transporters (rxn12851_c0), EC 3.A.1.5.-
   H2O [cytosol] + ATP [cytosol] + Gly-Tyr [extracellular space] → ADP [cytosol] + Phosphate [cytosol] + H+ [cytosol] + Gly-Tyr [cytosol]
   Genes: (OSC7112_RS22465 and OSC7112_RS27180) or (OSC7112_RS28605 and OSC7112_RS05735) or OSC7112_RS12290 or (OSC7112_RS23505 and OSC7112_RS22860)

30. Proton sodium antiport (rxn05209_c0)
   H+ [cytosol] + Na+ [extracellular space] ⇌ H+ [extracellular space] + Na+ [cytosol]
   Genes: OSC7112_RS10870 or (OSC7112_RS02415 and OSC7112_RS12930 and OSC7112_RS10365) or (OSC7112_RS02415 and OSC7112_RS12930 and OSC7112_RS10365)

31. cobalt transport in/out via permease (no H+) (rxn10474_c0)
   Co2+ [cytosol] ⇌ Co2+ [extracellular space]
   Genes: OSC7112_RS17275

32. chlorideion transport out via diffusion (rxn10473_c0)
   Cl- [cytosol] ⇌ Cl- [extracellular space]
   Genes: OSC7112_RS12070 and OSC7112_RS24005 and OSC7112_RS11070

33. oligopeptide-transporting ATPase (rxn05544_c0), EC 3.6.3.23, 3.A.1.5.-
   H2O [cytosol] + ATP [cytosol] + Ala-Leu [extracellular space] → ADP [cytosol] + Phosphate [cytosol] + H+ [cytosol] + Ala-Leu [cytosol]
   Genes: (OSC7112_RS22465 and OSC7112_RS27180) or (OSC7112_RS28605 and OSC7112_RS05735) or OSC7112_RS12290 or (OSC7112_RS23505 and OSC7112_RS22860)

34. cadminum transport out via antiport (rxn05517_c0)
   H+ [extracellular space] + K+ [extracellular space] + Cd2+ [cytosol] ⇌ H+ [cytosol] + K+ [cytosol] + Cd2+ [extracellular space]
   Genes: OSC7112_RS32065 and OSC7112_RS32165

35. cysteate transport via ABC system (rxn05599_c0)
   H2O [cytosol] + ATP [cytosol] + L-Cysteate [extracellular space] → ADP [cytosol] + Phosphate [cytosol] + H+ [cytosol] + L-Cysteate [cytosol]
   Genes: OSC7112_RS07760

36. oligopeptide-transporting ATPase (rxn05537_c0), EC 3.6.3.23
   H2O [cytosol] + ATP [cytosol] + gly-asp-L [extracellular space] → ADP [cytosol] + Phosphate [cytosol] + H+ [cytosol] + gly-asp-L [cytosol]
   Genes: (OSC7112_RS22465 and OSC7112_RS27180) or (OSC7112_RS28605 and OSC7112_RS05735) or OSC7112_RS12290 or (OSC7112_RS23505 and OSC7112_RS22860)

37. nitrate transport in via proton symport (rxn05627_c0)
   H+ [extracellular space] + Nitrate [extracellular space] ⇌ H+ [cytosol] + Nitrate [cytosol]
   Genes: OSC7112_RS03660

38. MOPS transport via ABC system (rxn05620_c0)
   H2O [cytosol] + ATP [cytosol] + MOPS [extracellular space] → ADP [cytosol] + Phosphate [cytosol] + H+ [cytosol] + MOPS [cytosol]
   Genes: OSC7112_RS07760

39. Dipeptide transport via ABC system (gly-pro-L) (rxn05538_c0), EC 3.A.1.5.-
   H2O [cytosol] + ATP [cytosol] + gly-pro-L [extracellular space] → ADP [cytosol] + Phosphate [cytosol] + H+ [cytosol] + gly-pro-L [cytosol]
   Genes: (OSC7112_RS22465 and OSC7112_RS27180) or (OSC7112_RS28605 and OSC7112_RS05735) or OSC7112_RS12290 or (OSC7112_RS23505 and OSC7112_RS22860)

40. cytochrome-c oxidase (H+/e- = 2) (rxn10043_c0), EC 1.9.3.1
   0.5 O2 [cytosol] + 6 H+ [cytosol] + 2 Cytochrome c2+ [cytosol] ⇌ H2O [cytosol] + 4 H+ [extracellular space] + 2 Cytochrome c3+ [cytosol]
   Genes: OSC7112_RS06400 and OSC7112_RS06395 and OSC7112_RS13035 and OSC7112_RS06390 and OSC7112_RS13045 and OSC7112_RS13040

41. D-ribose transport out via ABC system (rxn05644_c0), EC 3.A.1.2.-
   H2O [cytosol] + ATP [cytosol] + D-Ribose [cytosol] → ADP [cytosol] + Phosphate [cytosol] + H+ [cytosol] + D-Ribose [extracellular space]
   Genes: OSC7112_RS00790 and OSC7112_RS00800

42. Gly-Leu ABC transporters (rxn12849_c0), EC 3.A.1.5.-
   H2O [cytosol] + ATP [cytosol] + Gly-Leu [extracellular space] → ADP [cytosol] + Phosphate [cytosol] + H+ [cytosol] + Gly-Leu [cytosol]
   Genes: (OSC7112_RS22465 and OSC7112_RS27180) or (OSC7112_RS28605 and OSC7112_RS05735) or OSC7112_RS12290 or (OSC7112_RS23505 and OSC7112_RS22860)

43. Biotin ABC transporter (rxn05223_c0)
   H2O [cytosol] + ATP [cytosol] + BIOT [extracellular space] → ADP [cytosol] + Phosphate [cytosol] + H+ [cytosol] + BIOT [cytosol]
   Genes: OSC7112_RS15670

44. ABC-type manganese permease complex (rxn05149_c0), EC 3.6.3.35, 3.A.1.15.-, 7.2.2.c
   H2O [cytosol] + ATP [cytosol] + Mn2+ [extracellular space] → ADP [cytosol] + Phosphate [cytosol] + Mn2+ [cytosol] + H+ [cytosol]
   Genes: OSC7112_RS17605

45. O2 transport via diffusion (rxn05468_c0)
   O2 [extracellular space] ⇌ O2 [cytosol]

46. Dipeptide transport via ABC system (gly-glu) (rxn05534_c0)
   H2O [cytosol] + ATP [cytosol] + gly-glu-L [extracellular space] → ADP [cytosol] + Phosphate [cytosol] + H+ [cytosol] + gly-glu-L [cytosol]
   Genes: (OSC7112_RS22465 and OSC7112_RS27180) or (OSC7112_RS28605 and OSC7112_RS05735) or OSC7112_RS12290 or (OSC7112_RS23505 and OSC7112_RS22860)

47. oligopeptide-transporting ATPase (rxn05540_c0), EC 3.6.3.23, 3.A.1.5.-
   H2O [cytosol] + ATP [cytosol] + Ala-Gln [extracellular space] → ADP [cytosol] + Phosphate [cytosol] + H+ [cytosol] + Ala-Gln [cytosol]
   Genes: (OSC7112_RS22465 and OSC7112_RS27180) or (OSC7112_RS28605 and OSC7112_RS05735) or OSC7112_RS12290 or (OSC7112_RS23505 and OSC7112_RS22860)

48. Dipeptide transport via ABC system (met-ala) (rxn05536_c0), EC 3.A.1.5.-
   H2O [cytosol] + ATP [cytosol] + met-L-ala-L [extracellular space] → ADP [cytosol] + Phosphate [cytosol] + H+ [cytosol] + met-L-ala-L [cytosol]
   Genes: (OSC7112_RS22465 and OSC7112_RS27180) or (OSC7112_RS28605 and OSC7112_RS05735) or OSC7112_RS12290 or (OSC7112_RS23505 and OSC7112_RS22860)

49. Dipeptide transport via ABC system (gly-asn) (rxn05546_c0), EC 3.A.1.5.-
   H2O [cytosol] + ATP [cytosol] + gly-asn-L [extracellular space] → ADP [cytosol] + Phosphate [cytosol] + H+ [cytosol] + gly-asn-L [cytosol]
   Genes: (OSC7112_RS22465 and OSC7112_RS27180) or (OSC7112_RS28605 and OSC7112_RS05735) or OSC7112_RS12290 or (OSC7112_RS23505 and OSC7112_RS22860)

50. oligopeptide-transporting ATPase (rxn05543_c0), EC 3.6.3.23, 3.A.1.5.-
   H2O [cytosol] + ATP [cytosol] + Ala-His [extracellular space] → ADP [cytosol] + Phosphate [cytosol] + H+ [cytosol] + Ala-His [cytosol]
   Genes: (OSC7112_RS22465 and OSC7112_RS27180) or (OSC7112_RS28605 and OSC7112_RS05735) or OSC7112_RS12290 or (OSC7112_RS23505 and OSC7112_RS22860)

51. CO2 transporter via diffusion (rxn05467_c0)
   CO2 [extracellular space] ⇌ CO2 [cytosol]

52. Copper transport via ABC system (rxn10481_c0)
   H2O [cytosol] + ATP [cytosol] + Cu2+ [extracellular space] → ADP [cytosol] + Phosphate [cytosol] + Cu2+ [cytosol] + H+ [cytosol]
   Genes: OSC7112_RS10410 and OSC7112_RS13930 and OSC7112_RS05630 and OSC7112_RS19645 and OSC7112_RS03510

53. Copper-transporting ATPase (rxn05528_c0), EC 3.6.3.-, 3.6.3.4, 3.A.3.-.-
   H2O [cytosol] + ATP [cytosol] + Cu2+ [cytosol] → ADP [cytosol] + Phosphate [cytosol] + Cu2+ [extracellular space] + H+ [cytosol]
   Genes: OSC7112_RS10410 and OSC7112_RS13930 and OSC7112_RS05630 and OSC7112_RS19645 and OSC7112_RS03510

54. Mg2+-importing ATPase (rxn10571_c0), EC 3.6.3.2, 7.2.2.m
   H2O [cytosol] + ATP [cytosol] + Mg [extracellular space] → ADP [cytosol] + Phosphate [cytosol] + H+ [cytosol] + Mg [cytosol]

55. magnesium transport in/out via permease (no H+) (rxn05616_c0), EC 1.A.35.-.-
   Mg [cytosol] ⇌ Mg [extracellular space]
   Genes: OSC7112_RS17275